1241978.5 (emmamglass/ProbioticsAndWomensHealth): Glucosinolate biosynthesis
Organism: Chryseobacterium bernardetii
7 reactions and 3 genes.
The model file names no subsystems; reactions are grouped by the subsystem or pathway that their identifiers have in BiGG, VMH, KEGG or MetaCyc, so a group may be only a fragment of its pathway.
Identifiers like cben:EG339_19780 are KEGG genes, often of other species, which seem to stand in for this genome's matching genes.

- 2-Oxo acid + L-Methionine <=> 4-methylthio 2-oxobutyrate + L-Amino acid in the cytosol. L-methionine:2-oxo-acid aminotransferase (EC 2.6.1.-, 2.6.1.88), encoded by cben:EG339_19780 or cben:EG339_16850.
- 2-(2'-Methylthio)ethylmalate <=> 3-(2'-Methylthio)ethylmalate in the cytosol. 2-(2'-methylthio)ethylmalate hydroxymutase (EC 5.4.4.-), encoded by cben:EG339_17775.
- 2-(7'-Methylthio)heptylmalate <=> 3-(7'-Methylthio)heptylmalate in the cytosol. 2-(3'-methylthio)heptylmalate hydroxymutase (EC 5.4.4.-), encoded by cben:EG339_17775.
- 2-(4'-Methylthio)butylmalate <=> 3-(4'-Methylthio)butylmalate in the cytosol. 2-(3'-methylthio)butylmalate hydroxymutase (EC 5.4.4.-), encoded by cben:EG339_17775.
- 2-(5'-Methylthio)pentylmalate <=> 3-(5'-Methylthio)pentylmalate in the cytosol. 2-(3'-methylthio)pentylmalate hydroxymutase (EC 5.4.4.-), encoded by cben:EG339_17775.
- 2-(6'-Methylthio)hexylmalate <=> 3-(6'-Methylthio)hexylmalate in the cytosol. 2-(3'-methylthio)hexylmalate hydroxymutase (EC 5.4.4.-), encoded by cben:EG339_17775.
- 2-(3'-Methylthio)propylmalate <=> 3-(3'-Methylthio)propylmalate in the cytosol. 2-(3'-methylthio)propylmalate hydroxymutase (EC 5.4.4.-), encoded by cben:EG339_17775.

Genes: cben:EG339_19780, cben:EG339_16850, cben:EG339_17775